Organism: Nocardia brasiliensis ATCC 700358. Proteins placed by automatic annotation (unreviewed entries).

Other members. Genes: pafA (O3I_026795, K0EU92), prcB (O3I_014895, K0EVR2), prcA (O3I_026800, K0F1N2), pup (O3I_026810, K0F792)

Pathway: proteasomal Pup-dependent pathway (protein degradation) in Nocardia brasiliensis ATCC 700358.
